Organism: Lentilactobacillus kisonensis DSM 19906 = JCM 15041. Proteins placed by automatic annotation (unreviewed entries).

Sub-pathway: L-isoleucine from 2-oxobutanoate
Step 4 of 4: branched-chain-amino-acid transaminase (EC 2.6.1.42). Genes: FC98_GL000736 (A0A0R1NYK7)
  L-leucine + 2-oxoglutarate = 4-methyl-2-oxopentanoate + L-glutamate [RHEA:18321]
  L-isoleucine + 2-oxoglutarate = (S)-3-methyl-2-oxopentanoate + L-glutamate [RHEA:24801]
  L-valine + 2-oxoglutarate = 3-methyl-2-oxobutanoate + L-glutamate [RHEA:24813]
Step 4 of 4: branched-chain-amino-acid transaminase (EC 2.6.1.42). Genes: FC98_GL000738 (A0A0R1NVG5)
  L-isoleucine + 2-oxoglutarate = (S)-3-methyl-2-oxopentanoate + L-glutamate [RHEA:24801]
  L-leucine + 2-oxoglutarate = 4-methyl-2-oxopentanoate + L-glutamate [RHEA:18321]
  L-valine + 2-oxoglutarate = 3-methyl-2-oxobutanoate + L-glutamate [RHEA:24813]

Pathway: L-isoleucine biosynthesis (amino-acid biosynthesis) in Lentilactobacillus kisonensis DSM 19906 = JCM 15041.
